Pathway: Aminoacyl-tRNA biosynthesis - Macrococcus equi
KEGG pathway maeq00970
Organism: Macrococcus equi (Prokaryotes > Bacteria > Bacilli > Macrococcus)
Derived from the reference map by orthology, which does not show that the pathway is active here.
Only part of this genome's gene assignments is listed here.
Class: Genetic Information Processing > Translation

Reactions
* L-Tyrosine => L-Tyrosyl-tRNA(Tyr). ATP + L-Tyrosine + tRNA(Tyr) <=> AMP + Diphosphate + L-Tyrosyl-tRNA(Tyr) (R02918, EC 6.1.1.1). Catalysed by tyrosyl-tRNA synthetase: tyrS (ACMGE4_02605).
* L-Arginine => L-Arginyl-tRNA(Arg). ATP + L-Arginine + tRNA(Arg) <=> AMP + Diphosphate + L-Arginyl-tRNA(Arg) (R03646, EC 6.1.1.19). Catalysed by arginyl-tRNA synthetase: argS (ACMGE4_12250).
* L-Asparagine => L-Asparaginyl-tRNA(Asn). ATP + L-Asparagine + tRNA(Asn) <=> AMP + Diphosphate + L-Asparaginyl-tRNA(Asn) (R03648, EC 6.1.1.22). Catalysed by asparaginyl-tRNA synthetase: asnS (ACMGE4_04410).
* L-Asparaginyl-tRNA(Asn) => L-Aspartyl-tRNA(Asn). L-Asparaginyl-tRNA(Asn) + L-Glutamate + Orthophosphate + ADP <=> L-Aspartyl-tRNA(Asn) + L-Glutamine + ATP + H2O (R04212, EC 6.3.5.6). Catalysed by aspartyl-tRNA(Asn)/glutamyl-tRNA(Gln) amidotransferase subunit B: gatB (ACMGE4_01140); aspartyl-tRNA(Asn)/glutamyl-tRNA(Gln) amidotransferase subunit C: gatC (ACMGE4_01130).
* L-Cysteine => L-Cysteinyl-tRNA(Cys). ATP + L-Cysteine + tRNA(Cys) <=> AMP + Diphosphate + L-Cysteinyl-tRNA(Cys) (R03650, EC 6.1.1.16). Catalysed by cysteinyl-tRNA synthetase: cysS (ACMGE4_11880).
* L-Glutamate => L-Glutamyl-tRNA(Gln). ATP + L-Glutamate + tRNA(Gln) <=> AMP + Diphosphate + L-Glutamyl-tRNA(Gln) (R03651, EC 6.1.1.24). Catalysed by nondiscriminating glutamyl-tRNA synthetase: gltX (ACMGE4_11870).
* Glutaminyl-tRNA => L-Glutamyl-tRNA(Gln). Glutaminyl-tRNA + L-Glutamate + Orthophosphate + ADP <=> L-Glutamyl-tRNA(Gln) + L-Glutamine + ATP + H2O (R03905, EC 6.3.5.7). Catalysed by aspartyl-tRNA(Asn)/glutamyl-tRNA(Gln) amidotransferase subunit B: gatB; aspartyl-tRNA(Asn)/glutamyl-tRNA(Gln) amidotransferase subunit C: gatC.
* L-Histidine => L-Histidyl-tRNA(His). ATP + L-Histidine + tRNA(His) <=> AMP + Diphosphate + L-Histidyl-tRNA(His) (R03655, EC 6.1.1.21). Catalysed by histidyl-tRNA synthetase: hisS (ACMGE4_03380).
* L-Isoleucine => L-Isoleucyl-tRNA(Ile). ATP + L-Isoleucine + tRNA(Ile) <=> AMP + Diphosphate + L-Isoleucyl-tRNA(Ile) (R03656, EC 6.1.1.5). Catalysed by isoleucyl-tRNA synthetase: ileS (ACMGE4_06215).
* L-Leucine => L-Leucyl-tRNA. ATP + L-Leucine + tRNA(Leu) <=> AMP + Diphosphate + L-Leucyl-tRNA (R03657, EC 6.1.1.4). Catalysed by leucyl-tRNA synthetase: leuS (ACMGE4_02445).
* L-Lysine => L-Lysyl-tRNA. ATP + L-Lysine + tRNA(Lys) <=> AMP + Diphosphate + L-Lysyl-tRNA (R03658, EC 6.1.1.6). Catalysed by lysyl-tRNA synthetase, class II: lysS (ACMGE4_11735).
* L-Methionyl-tRNA + 10-Formyltetrahydrofolate <=> Tetrahydrofolate + N-Formylmethionyl-tRNA (R03940, EC 2.1.2.9). Catalysed by methionyl-tRNA formyltransferase: fmt (ACMGE4_05775).
* L-Phenylalanine => L-Phenylalanyl-tRNA(Phe). ATP + L-Phenylalanine + tRNA(Phe) <=> AMP + Diphosphate + L-Phenylalanyl-tRNA(Phe) (R03660, EC 6.1.1.20). Catalysed by phenylalanyl-tRNA synthetase alpha chain: pheS (ACMGE4_03055); phenylalanyl-tRNA synthetase beta chain: pheT (ACMGE4_03060).
* L-Serine => L-Seryl-tRNA(Ser). ATP + L-Serine + tRNA(Ser) <=> AMP + Diphosphate + L-Seryl-tRNA(Ser) (R03662, EC 6.1.1.11). Catalysed by seryl-tRNA synthetase: serS (ACMGE4_11190).
* L-Threonine => L-Threonyl-tRNA(Thr). ATP + L-Threonine + tRNA(Thr) <=> AMP + Diphosphate + L-Threonyl-tRNA(Thr) (R03663, EC 6.1.1.3). Catalysed by threonyl-tRNA synthetase: thrS (ACMGE4_02925).
* L-Tryptophan => L-Tryptophanyl-tRNA(Trp). ATP + L-Tryptophan + tRNA(Trp) <=> AMP + Diphosphate + L-Tryptophanyl-tRNA(Trp) (R03664, EC 6.1.1.2). Catalysed by tryptophanyl-tRNA synthetase: trpS (ACMGE4_07030), trpS (ACMGE4_08120).
* L-Aspartate => L-Aspartyl-tRNA(Asp). tRNA(Asp) + L-Aspartate + ATP <=> L-Aspartyl-tRNA(Asp) + Diphosphate + AMP (R05577, EC 6.1.1.12). Catalysed by aspartyl-tRNA synthetase: aspS (ACMGE4_03385).
* L-Glutamate => L-Glutamyl-tRNA(Glu). tRNA(Glu) + L-Glutamate + ATP <=> L-Glutamyl-tRNA(Glu) + Diphosphate + AMP (R05578, EC 6.1.1.24). Catalysed by nondiscriminating glutamyl-tRNA synthetase: gltX.
* L-Serine => L-Seryl-tRNA(Sec). ATP + L-Serine + tRNA(Sec) <=> AMP + Diphosphate + L-Seryl-tRNA(Sec) (R08218, EC 6.1.1.11). Catalysed by seryl-tRNA synthetase: serS.

Other genes on the map
* ACMGE4_01540: tRNA-Cys [K14222]
* ACMGE4_01530: tRNA-His [K14226]
